Organism: Corynebacterium lactis RW2-5. Proteins placed by automatic annotation (unreviewed entries).

Other members. Genes: CLAC_02225 (A0A0K2GYI7)

Pathway: dimethylallyl diphosphate biosynthesis (isoprenoid biosynthesis) in Corynebacterium lactis RW2-5.
